Carbohydrate-active enzymes of one genome, by CAZy family (locus or protein name [GenBank protein]).
Glycoside Hydrolases (GH) in 69 proteins; GlycosylTransferases (GT) in 41 proteins; Polysaccharide Lyases (PL) in 1 proteins; Carbohydrate Esterases (CE) in 7 proteins; Carbohydrate-Binding Modules (CBM) in 15 proteins

GH2
  BXU03_15495 [AXQ75864.1]
  BXU03_20860 [AXQ76647.1]
GH3
  BXU03_12420 [AXQ77393.1]
  BXU03_15500 [AXQ75865.1]
  BXU03_21965 [AXQ76805.1]
  BXU03_23530 [AXQ77579.1]
  BXU03_15030 [AXQ77438.1]
  BXU03_12385 [AXQ77390.1]
GH5
  BXU03_01385 [AXQ73764.1]
  BXU03_01365 [AXQ73762.1]
  BXU03_01375 [AXQ73763.1]
GH5+CBM2
  BXU03_21365 [AXQ76721.1]
GH5+CBM63
  BXU03_21475 [AXQ76734.1]
GH6
  BXU03_21470 [AXQ76733.1]
GH10
  BXU03_23560 [AXQ77038.1]
GH12
  BXU03_19130 [AXQ77504.1]
GH13
  BXU03_00545 [AXQ73645.1]
  BXU03_19025 [AXQ76388.1]
  BXU03_00945 [AXQ73705.1]
  BXU03_00950 [AXQ73706.1]
GH15
  BXU03_16295 [AXQ75986.1]
  BXU03_02385 [AXQ73907.1]
GH18
  BXU03_15480 [AXQ75862.1]
GH19
  BXU03_06215 [AXQ74493.1]
GH20
  BXU03_15490 [AXQ75863.1]
GH23
  BXU03_04215 [AXQ77255.1]
  BXU03_10255 [AXQ75088.1]
GH23+CBM50
  BXU03_19355 [AXQ76436.1]
  BXU03_07355 [AXQ74654.1]
GH28
  BXU03_10615 [AXQ77366.1]
GH29
  BXU03_15475 [AXQ75861.1]
GH29+CBMnc+CBM32
  BXU03_15215 [AXQ75819.1]
GH30
  BXU03_05500 [AXQ74377.1]
GH31
  BXU03_09275 [AXQ74944.1]
GH35
  BXU03_08095 (fragment) [AXQ74759.1]
  BXU03_15545 [AXQ75871.1]
  BXU03_08085 (fragment) [AXQ74757.1]
GH37
  BXU03_21430 (TreA) [AXQ76728.1]
GH43
  BXU03_08135 [AXQ74766.1]
  BXU03_24115 [AXQ77121.1]
  BXU03_23590 [AXQ77042.1]
GH43+CBM91
  BXU03_23525 [AXQ77578.1]
GH51
  BXU03_17815 [AXQ76201.1]
GH67
  BXU03_23510 [AXQ77032.1]
GH73
  BXU03_11260 [AXQ75243.1]
GH77
  BXU03_00540 [AXQ73644.1]
GH84
  BXU03_01020 [AXQ73713.1]
GH92
  BXU03_15535 [AXQ75870.1]
GH94
  BXU03_01665 [AXQ77212.1]
GH98+CBM35
  BXU03_20130 [AXQ76547.1]
GH103
  BXU03_21025 [AXQ76674.1]
  BXU03_01405 [AXQ73768.1]
GH104
  BXU03_09145 (fragment) [AXQ74924.1]
  BXU03_09140 (fragment) [AXQ74923.1]
GH115
  BXU03_01670 [AXQ73806.1]
GH121
  BXU03_08130 [AXQ74765.1]
GH125
  BXU03_15530 [AXQ75869.1]
GH144
  BXU03_13490 [AXQ75566.1]
GH146
  BXU03_08165 [AXQ74770.1]
GH186
  BXU03_01170 [AXQ73735.1]
GHnc
  BXU03_00455 [AXQ73631.1]
  BXU03_04585 [AXQ74247.1]
  BXU03_21020 [AXQ76673.1]
GT1
  BXU03_14245 (fragment) [AXQ75674.1]
GT2
  BXU03_03410 [AXQ74058.1]
  BXU03_04020 [AXQ74158.1]
  BXU03_21320 [AXQ76716.1]
  BXU03_08825 [AXQ74873.1]
  BXU03_03080 [AXQ74012.1]
  BXU03_02580 [AXQ73936.1]
  BXU03_15340 [AXQ75837.1]
  BXU03_02355 [AXQ73903.1]
  BXU03_04460 [AXQ74228.1]
  BXU03_20815 [AXQ76639.1]
GT2+GT2
  BXU03_11155 [AXQ75222.1]
GT2+GTnc
  BXU03_15705 [AXQ75895.1]
GT4
  BXU03_04805 [AXQ74280.1]
  BXU03_07845 [AXQ74728.1]
  BXU03_08855 [AXQ74877.1]
  BXU03_08860 [AXQ74878.1]
  BXU03_19520 [AXQ76456.1]
  BXU03_04010 (fragment) [AXQ74156.1]
GT5
  BXU03_00525 [AXQ73641.1]
GT9
  BXU03_19255 [AXQ76422.1]
GT19
  BXU03_14520 [AXQ77430.1]
GT20
  BXU03_16300 [AXQ75987.1]
GT25
  BXU03_21785 [AXQ76782.1]
GT26
  BXU03_07870 [AXQ74733.1]
GT28
  BXU03_20345 [AXQ76576.1]
GT30
  BXU03_04820 [AXQ74283.1]
GT32
  BXU03_11755 [AXQ75313.1]
GT41
  BXU03_05550 [AXQ74385.1]
GT51
  BXU03_15345 [AXQ75838.1]
  BXU03_18680 [AXQ76336.1]
  BXU03_15700 [AXQ75894.1]
GT70
  BXU03_07860 [AXQ74731.1]
GT94
  BXU03_07850 [AXQ74729.1]
GT119
  BXU03_20350 [AXQ76577.1]
  BXU03_21090 [AXQ76682.1]
GT121
  BXU03_03075 [AXQ74011.1]
  BXU03_04810 [AXQ74281.1]
GTnc
  BXU03_20590 [AXQ76613.1]
  BXU03_04425 [AXQ74223.1]
PL4
  BXU03_19120 [AXQ76404.1]
CE4
  BXU03_23200 [AXQ76986.1]
CE4+GH153
  BXU03_20810 [AXQ76638.1]
CE8
  BXU03_10630 [AXQ75143.1]
CE9
  BXU03_20825 [AXQ76641.1]
CE11
  BXU03_20315 [AXQ76570.1]
CE12
  BXU03_01290 (fragment) [AXQ73754.1]
CE20
  BXU03_23515 [AXQ77033.1]
CBM48+GH13
  BXU03_00555 [AXQ73647.1]
  BXU03_06985 [AXQ74603.1]
  BXU03_00530 [AXQ73642.1]
  BXU03_00535 [AXQ73643.1]
  BXU03_00940 [AXQ73704.1]
CBM50
  BXU03_03035 [AXQ74006.1]
  BXU03_09035 [AXQ77339.1]

This is Xanthomonas oryzae pv. oryzae SK2-3.